# Predicted complex DESI1-PRUNE1-SPANXN5
Organism: Homo sapiens
Complex Portal accession: CPX-14232

Components:
SPANXN5 (Sperm protein associated with the nucleus on the X chromosome N5, UniProt Q5MJ07)
DESI1 (Desumoylating isopeptidase 1, UniProt Q6ICB0)
PRUNE1 (Exopolyphosphatase PRUNE1, UniProt Q86TP1)

hu.MAP: huMAP3_13867.1
Evidence: machine learning method evidence used in automatic assertion (ECO:0008004)